Organism: Bison bison bison. Proteins placed by automatic annotation (unreviewed entries).

Sub-pathway: D-fructose 6-phosphate from N-acetylneuraminate
Step 4 of 5: N-acetylglucosamine-6-phosphate deacetylase (EC 3.5.1.25). Genes: AMDHD2 (A0A6P3H5N3)
  N-acetyl-D-glucosamine 6-phosphate + H2O = D-glucosamine 6-phosphate + acetate [RHEA:22936]

Pathway: N-acetylneuraminate degradation (amino-sugar metabolism) in Bison bison bison.
